# RNA processing > pre-mRNA splicing > intron-lariat-RNA degrading > intron-lariat-RNA degrading enzyme (DBR1)

Organism: Aquilegia oxysepala
Source: MapMan bin assignment (PLAZA 5.0)

Genes assigned to this bin (3):
- Aqoxy1G00870
- Aqoxy4G02579
- Aqoxy5G01951

Identifier: 16.2.8.1
Parent bin: RNA processing > pre-mRNA splicing > intron-lariat-RNA degrading
